# Purine metabolism - Panthera uncia (snow leopard)
KEGG pathway puc00230
Organism: Panthera uncia (snow leopard) (Eukaryotes > Animals > Mammals > Carnivora)
The steps and any description are KEGG's general ones. This genome's genes are matched to them by orthology.
Class: Metabolism > Nucleotide metabolism

## De novo purine biosynthesis, PRPP + glutamine => IMP (module M00048, complete in this genome)
(1) 5-Phospho-alpha-D-ribose 1-diphosphate + L-Glutamine => 5-Phosphoribosylamine. 5-Phosphoribosylamine + Diphosphate + L-Glutamate <=> L-Glutamine + 5-Phospho-alpha-D-ribose 1-diphosphate + H2O (R01072, EC 2.4.2.14). Catalysed by amidophosphoribosyltransferase: PPAT (125922746).
(2) 5-Phosphoribosylamine => 5'-Phosphoribosylglycinamide. ATP + 5-Phosphoribosylamine + Glycine <=> ADP + Orthophosphate + 5'-Phosphoribosylglycinamide (R04144, EC 6.3.4.13). Catalysed by phosphoribosylamine--glycine ligase / phosphoribosylglycinamide formyltransferase / phosphoribosylformylglycinamidine cyclo-ligase: GART (125921703).
(3) 5'-Phosphoribosylglycinamide => 5'-Phosphoribosyl-N-formylglycinamide. 10-Formyltetrahydrofolate + 5'-Phosphoribosylglycinamide <=> Tetrahydrofolate + 5'-Phosphoribosyl-N-formylglycinamide (R04325, EC 2.1.2.2). Catalysed by phosphoribosylamine--glycine ligase / phosphoribosylglycinamide formyltransferase / phosphoribosylformylglycinamidine cyclo-ligase: GART.
(4) 5'-Phosphoribosyl-N-formylglycinamide => 2-(Formamido)-N1-(5'-phosphoribosyl)acetamidine. ATP + 5'-Phosphoribosyl-N-formylglycinamide + L-Glutamine + H2O <=> ADP + Orthophosphate + 2-(Formamido)-N1-(5'-phosphoribosyl)acetamidine + L-Glutamate (R04463, EC 6.3.5.3). Catalysed by phosphoribosylformylglycinamidine synthase: PFAS (125927007).
(5) 2-(Formamido)-N1-(5'-phosphoribosyl)acetamidine => Aminoimidazole ribotide. ATP + 2-(Formamido)-N1-(5'-phosphoribosyl)acetamidine <=> ADP + Orthophosphate + Aminoimidazole ribotide (R04208, EC 6.3.3.1). Catalysed by phosphoribosylamine--glycine ligase / phosphoribosylglycinamide formyltransferase / phosphoribosylformylglycinamidine cyclo-ligase: GART.
(6) Aminoimidazole ribotide => 5-Carboxyamino-1-(5-phospho-D-ribosyl)imidazole. Reaction R07404. No gene is listed for this step.
(7) 5-Carboxyamino-1-(5-phospho-D-ribosyl)imidazole <=> 1-(5-Phospho-D-ribosyl)-5-amino-4-imidazolecarboxylate. Reaction R07405. No gene is listed for this step.
  Alternative to steps 6-7: Aminoimidazole ribotide <=> 1-(5-Phospho-D-ribosyl)-5-amino-4-imidazolecarboxylate. 1-(5-Phospho-D-ribosyl)-5-amino-4-imidazolecarboxylate <=> Aminoimidazole ribotide + CO2 (R04209, EC 4.1.1.21). Catalysed by phosphoribosylaminoimidazole carboxylase / phosphoribosylaminoimidazole-succinocarboxamide synthase: PAICS (125922747).
(8) 1-(5-Phospho-D-ribosyl)-5-amino-4-imidazolecarboxylate <=> 1-(5'-Phosphoribosyl)-5-amino-4-(N-succinocarboxamide)-imidazole. ATP + 1-(5-Phospho-D-ribosyl)-5-amino-4-imidazolecarboxylate + L-Aspartate <=> ADP + Orthophosphate + 1-(5'-Phosphoribosyl)-5-amino-4-(N-succinocarboxamide)-imidazole (R04591, EC 6.3.2.6). Catalysed by phosphoribosylaminoimidazole carboxylase / phosphoribosylaminoimidazole-succinocarboxamide synthase: PAICS.
(9) 1-(5'-Phosphoribosyl)-5-amino-4-(N-succinocarboxamide)-imidazole <=> 1-(5'-Phosphoribosyl)-5-amino-4-imidazolecarboxamide. 1-(5'-Phosphoribosyl)-5-amino-4-(N-succinocarboxamide)-imidazole <=> Fumarate + 1-(5'-Phosphoribosyl)-5-amino-4-imidazolecarboxamide (R04559, EC 4.3.2.2). Catalysed by adenylosuccinate lyase: ADSL (125920357).
(10) 1-(5'-Phosphoribosyl)-5-amino-4-imidazolecarboxamide => 1-(5'-Phosphoribosyl)-5-formamido-4-imidazolecarboxamide. 10-Formyltetrahydrofolate + 1-(5'-Phosphoribosyl)-5-amino-4-imidazolecarboxamide <=> Tetrahydrofolate + 1-(5'-Phosphoribosyl)-5-formamido-4-imidazolecarboxamide (R04560, EC 2.1.2.3). Catalysed by phosphoribosylaminoimidazolecarboxamide formyltransferase / IMP cyclohydrolase: ATIC (125911223).
(11) 1-(5'-Phosphoribosyl)-5-formamido-4-imidazolecarboxamide <=> IMP. IMP + H2O <=> 1-(5'-Phosphoribosyl)-5-formamido-4-imidazolecarboxamide (R01127, EC 3.5.4.10). Catalysed by phosphoribosylaminoimidazolecarboxamide formyltransferase / IMP cyclohydrolase: ATIC.

## Adenine ribonucleotide degradation, AMP => Urate (module M00958, complete in this genome)
(1) AMP => IMP. AMP + H2O <=> IMP + Ammonia (R00181, EC 3.5.4.6). Catalysed by AMP deaminase: AMPD1 (125912220), AMPD2 (125912289), AMPD3 (125936201).
(2) IMP => Inosine. IMP + H2O <=> Inosine + Orthophosphate (R01126, EC 3.1.3.5). Catalysed by 5'-nucleotidase: NT5C1A (125912731), NT5C (125926382), NT5M (125927551), NT5C2 (125932923), NT5DC4 (125937434), NT5C1B (125937644); 5'-nucleotidase: NT5E (125938675).
(3) From the substrate of step 1: AMP => Adenosine. AMP + H2O <=> Adenosine + Orthophosphate (R00183, EC 3.1.3.5). Catalysed by 5'-nucleotidase: NT5C1A, NT5C, NT5M, NT5C2, NT5DC4, NT5C1B; 5'-nucleotidase: NT5E.
(4) Adenosine => Inosine. Adenosine + H2O <=> Inosine + Ammonia (R01560, EC 3.5.4.4). Catalysed by adenosine deaminase: ADA (125936571); purine-nucleoside/S-methyl-5'-thioadenosine phosphorylase / adenosine deaminase: LACC1 (125934128); adenosine deaminase CECR1: ADA2 (125920050).
(5) Inosine <=> Hypoxanthine. Inosine + Orthophosphate <=> Hypoxanthine + alpha-D-Ribose 1-phosphate (R01863, EC 2.4.2.1). Catalysed by purine-nucleoside phosphorylase: PNP (125909739); purine-nucleoside/S-methyl-5'-thioadenosine phosphorylase / adenosine deaminase: LACC1.
(6) Hypoxanthine => Xanthine. Hypoxanthine + NAD+ + H2O <=> Xanthine + NADH + H+ (R01768, EC 1.17.1.4). Catalysed by xanthine dehydrogenase/oxidase: 125917080. Alternatively: Hypoxanthine + Oxygen + H2O <=> Xanthine + Hydrogen peroxide (R01769, EC 1.17.3.2). Catalysed by xanthine dehydrogenase/oxidase: 125917080.
(7) Xanthine => Urate. Xanthine + NAD+ + H2O <=> Urate + NADH + H+ (R02103, EC 1.17.1.4). Catalysed by xanthine dehydrogenase/oxidase: 125917080. Alternatively: Xanthine + H2O + Oxygen <=> Urate + Hydrogen peroxide (R02107, EC 1.17.3.2). Catalysed by xanthine dehydrogenase/oxidase: 125917080.

## Adenine ribonucleotide biosynthesis, IMP => ADP,ATP (module M00049, complete in this genome)
(1) IMP => N6-(1,2-Dicarboxyethyl)-AMP. GTP + IMP + L-Aspartate <=> GDP + Orthophosphate + N6-(1,2-Dicarboxyethyl)-AMP (R01135, EC 6.3.4.4). Catalysed by adenylosuccinate synthase: ADSS1 (125909104), ADSS2 (125925080).
(2) N6-(1,2-Dicarboxyethyl)-AMP => AMP. N6-(1,2-Dicarboxyethyl)-AMP <=> Fumarate + AMP (R01083, EC 4.3.2.2). Catalysed by adenylosuccinate lyase: ADSL.
(3) AMP <=> ADP. ATP + AMP <=> 2 ADP (R00127, EC 2.7.4.3). Catalysed by adenylate kinase: AK7 (125909071), AK5 (125912492), AK2 (125912803), AK4 (125913428), AK1 (125921538), AK8 (125927868); adenylate kinase: AK6 (125935717); adenylate/nucleoside-diphosphate kinase: AK9 (125938789). Alternatively: Nucleoside triphosphate + AMP <=> NDP + ADP (R00333, EC 2.7.4.10). Catalysed by nucleoside-triphosphate--adenylate kinase: AK3 (125932002), 125935132.
(4) ADP <=> ATP. ATP + NDP <=> ADP + Nucleoside triphosphate (R00331, EC 2.7.4.6). Catalysed by nucleoside-diphosphate kinase: NME7 (125925119), NME2 (125926717), 125926718, NME3 (125927156), NME4 (125928392), NME6 (125930677); adenylate/nucleoside-diphosphate kinase: AK9.

## Guanine ribonucleotide biosynthesis, IMP => GDP,GTP (module M00050, complete in this genome)
(1) IMP => Xanthosine 5'-phosphate. IMP + NAD+ + H2O <=> Xanthosine 5'-phosphate + NADH + H+ (R01130, EC 1.1.1.205). Catalysed by IMP dehydrogenase: IMPDH2 (125929326), IMPDH1 (125930890).
(2) Xanthosine 5'-phosphate => GMP. ATP + Xanthosine 5'-phosphate + Ammonia <=> AMP + Diphosphate + GMP (R01230, EC 6.3.5.2). Catalysed by GMP synthase (glutamine-hydrolysing): GMPS (125921223). Alternatively: ATP + Xanthosine 5'-phosphate + L-Glutamine + H2O <=> AMP + Diphosphate + GMP + L-Glutamate (R01231, EC 6.3.5.2). Catalysed by GMP synthase (glutamine-hydrolysing): GMPS.
(3) GMP <=> GDP. ATP + GMP <=> ADP + GDP (R00332, EC 2.7.4.8). Catalysed by guanylate kinase: GUK1 (125934809).
(4) GDP <=> GTP. ATP + GDP <=> ADP + GTP (R00330, EC 2.7.4.6). Catalysed by nucleoside-diphosphate kinase: NME7, NME2, 125926718, NME3, NME4, NME6; adenylate/nucleoside-diphosphate kinase: AK9.

## Guanine ribonucleotide degradation, GMP => Urate (module M00959, complete in this genome)
(1) GMP => Guanosine. GMP + H2O <=> Guanosine + Orthophosphate (R01227, EC 3.1.3.5). Catalysed by 5'-nucleotidase: NT5C1A, NT5C, NT5M, NT5C2, NT5DC4, NT5C1B; 5'-nucleotidase: NT5E.
(2) Guanosine <=> Guanine. Guanosine + Orthophosphate <=> Guanine + alpha-D-Ribose 1-phosphate (R02147, EC 2.4.2.1). Catalysed by purine-nucleoside phosphorylase: PNP; purine-nucleoside/S-methyl-5'-thioadenosine phosphorylase / adenosine deaminase: LACC1.
(3) Guanine => Xanthine. Guanine + H2O <=> Xanthine + Ammonia (R01676, EC 3.5.4.3). Catalysed by guanine deaminase: GDA (125933805).
(4) Xanthine => Urate. Reaction R02103 (125917080), as in step 7 of module M00958. Alternatively: Reaction R02107 (125917080), as in step 7 of module M00958.

## Deoxyribonucleotide biosynthesis, ADP/GDP/CDP/UDP => dATP/dGTP/dCTP/dUTP (module M00053, complete in this genome)
(1) ADP => dADP. dADP + Thioredoxin disulfide + H2O <=> Thioredoxin + ADP (R02017, EC 1.17.4.1). Catalysed by ribonucleoside-diphosphate reductase subunit M1: RRM1 (125937019); ribonucleoside-diphosphate reductase subunit M2: RRM2B (125924777), RRM2 (125937690).
(2) dADP <=> dATP. ATP + dADP <=> ADP + dATP (R01137, EC 2.7.4.6). Catalysed by nucleoside-diphosphate kinase: NME7, NME2, 125926718, NME3, NME4, NME6; adenylate/nucleoside-diphosphate kinase: AK9.
(3) New starting compound: GDP => dGDP. dGDP + Thioredoxin disulfide + H2O <=> GDP + Thioredoxin (R02019, EC 1.17.4.1). Catalysed by ribonucleoside-diphosphate reductase subunit M1: RRM1; ribonucleoside-diphosphate reductase subunit M2: RRM2B, RRM2.
(4) dGDP <=> dGTP. ATP + dGDP <=> ADP + dGTP (R01857, EC 2.7.4.6). Catalysed by nucleoside-diphosphate kinase: NME7, NME2, 125926718, NME3, NME4, NME6; adenylate/nucleoside-diphosphate kinase: AK9.
(5) New starting compound: CDP => dCDP. dCDP + Thioredoxin disulfide + H2O <=> Thioredoxin + CDP (R02024, EC 1.17.4.1). Catalysed by ribonucleoside-diphosphate reductase subunit M1: RRM1; ribonucleoside-diphosphate reductase subunit M2: RRM2B, RRM2.
(6) dCDP => dCTP. ATP + dCDP <=> ADP + dCTP (R02326, EC 2.7.4.6). Catalysed by nucleoside-diphosphate kinase: NME7, NME2, 125926718, NME3, NME4, NME6; adenylate/nucleoside-diphosphate kinase: AK9.
(7) New starting compound: UDP => dUDP. dUDP + Thioredoxin disulfide + H2O <=> Thioredoxin + UDP (R02018, EC 1.17.4.1). Catalysed by ribonucleoside-diphosphate reductase subunit M1: RRM1; ribonucleoside-diphosphate reductase subunit M2: RRM2B, RRM2.
(8) dUDP => dUTP. ATP + dUDP <=> ADP + dUTP (R02331, EC 2.7.4.6). Catalysed by nucleoside-diphosphate kinase: NME7, NME2, 125926718, NME3, NME4, NME6; adenylate/nucleoside-diphosphate kinase: AK9.

## Purine degradation, xanthine => urea (module M00546, partly present)
(1) Xanthine => Urate. Reaction R02103 (125917080), as in step 7 of module M00958. Alternatively: Reaction R02107 (125917080), as in step 7 of module M00958.
(2) Urate => 5-Hydroxyisourate. Urate + Oxygen + H2O <=> 5-Hydroxyisourate + Hydrogen peroxide (R02106, EC 1.7.3.3). Catalysed by urate oxidase: 125912460.
(3) 5-Hydroxyisourate => 5-Hydroxy-2-oxo-4-ureido-2,5-dihydro-1H-imidazole-5-carboxylate. 5-Hydroxyisourate + H2O <=> 5-Hydroxy-2-oxo-4-ureido-2,5-dihydro-1H-imidazole-5-carboxylate (R06601, EC 3.5.2.17). Catalysed by 5-hydroxyisourate hydrolase: 125916630.
(4) 5-Hydroxy-2-oxo-4-ureido-2,5-dihydro-1H-imidazole-5-carboxylate => (S)-Allantoin. 5-Hydroxy-2-oxo-4-ureido-2,5-dihydro-1H-imidazole-5-carboxylate <=> (S)-Allantoin + CO2 (R06604, EC 4.1.1.97). Catalysed by 2-oxo-4-hydroxy-4-carboxy-5-ureidoimidazoline decarboxylase: URAD (125934076).
(5) (S)-Allantoin <=> Allantoate. Reaction R02425. No gene is listed for this step.
(6) Allantoate <=> Urea. Allantoate + H2O <=> (S)-Ureidoglycolate + Urea (R02422, EC 3.5.3.4). Catalysed by allantoicase: ALLC (125937713).

## Further reactions
  D-Ribose 5-phosphate => 5-Phospho-alpha-D-ribose 1-diphosphate. ATP + D-Ribose 5-phosphate <=> AMP + 5-Phospho-alpha-D-ribose 1-diphosphate (R01049, EC 2.7.6.1). Catalysed by ribose-phosphate pyrophosphokinase: PRPS1L1 (125930824), PRPS2 (125931477), PRPS1 (125932232).
  1-(5'-Phosphoribosyl)-5-amino-4-imidazolecarboxamide <=> 5-Amino-4-imidazolecarboxyamide. 1-(5'-Phosphoribosyl)-5-amino-4-imidazolecarboxamide + Diphosphate <=> 5-Amino-4-imidazolecarboxyamide + 5-Phospho-alpha-D-ribose 1-diphosphate (R04378, EC 2.4.2.7). Catalysed by adenine phosphoribosyltransferase: APRT (125916549).
  Hypoxanthine => IMP. IMP + Diphosphate <=> Hypoxanthine + 5-Phospho-alpha-D-ribose 1-diphosphate (R01132, EC 2.4.2.8). Catalysed by hypoxanthine phosphoribosyltransferase: 125921336, HPRT1 (125932306).
  Adenine <=> Deoxyadenosine. Deoxyadenosine + Orthophosphate <=> Adenine + 2-Deoxy-D-ribose 1-phosphate (R02557, EC 2.4.2.1). Catalysed by purine-nucleoside phosphorylase: PNP.
  Deoxyadenosine => dAMP. ATP + Deoxyadenosine <=> ADP + dAMP (R02089, EC 2.7.1.76). Catalysed by deoxycitidine/deoxyadenosine/deoxyguanosine kinase: DCK (125922797).
  dAMP <=> dADP. ATP + dAMP <=> ADP + dADP (R01547, EC 2.7.4.3). Catalysed by adenylate kinase: AK7, AK5, AK2, AK4, AK1, AK8; adenylate kinase: AK6; adenylate/nucleoside-diphosphate kinase: AK9.
  dAMP <=> Deoxyadenosine. dAMP + H2O <=> Deoxyadenosine + Orthophosphate (R02088, EC 3.1.3.5, 3.1.3.89). Catalysed by 5'-nucleotidase: NT5C1A, NT5C, NT5M, NT5C2, NT5DC4, NT5C1B; 5'-deoxynucleotidase: HDDC2 (125938886); 5'-nucleotidase: NT5E.
  Deoxyadenosine => Deoxyinosine. Deoxyadenosine + H2O <=> Deoxyinosine + Ammonia (R02556, EC 3.5.4.4). Catalysed by adenosine deaminase: ADA; adenosine deaminase CECR1: ADA2.
  Deoxyinosine <=> Hypoxanthine. Deoxyinosine + Orthophosphate <=> Hypoxanthine + 2-Deoxy-D-ribose 1-phosphate (R02748, EC 2.4.2.1). Catalysed by purine-nucleoside phosphorylase: PNP.
  Adenine => 8-Hydroxyadenine. Adenine + NAD+ + H2O <=> 8-Hydroxyadenine + NADH + H+ (R12987, EC 1.17.1.4). Catalysed by xanthine dehydrogenase/oxidase: 125917080.
  8-Hydroxyadenine => 2,8-Dihydroxyadenine. 8-Hydroxyadenine + NAD+ + H2O <=> 2,8-Dihydroxyadenine + NADH + H+ (R12988, EC 1.17.1.4). Catalysed by xanthine dehydrogenase/oxidase: 125917080.
  8-Hydroxyadenine => 2,8-Dihydroxyadenine. 8-Hydroxyadenine + H2O + Oxygen <=> 2,8-Dihydroxyadenine + Hydrogen peroxide (R12990, EC 1.17.3.2). Catalysed by xanthine dehydrogenase/oxidase: 125917080.
  Adenine => 8-Hydroxyadenine. Adenine + H2O + Oxygen <=> 8-Hydroxyadenine + Hydrogen peroxide (R12989, EC 1.17.3.2). Catalysed by xanthine dehydrogenase/oxidase: 125917080.
  AMP <=> Adenine. AMP + Diphosphate <=> Adenine + 5-Phospho-alpha-D-ribose 1-diphosphate (R00190, EC 2.4.2.7). Catalysed by adenine phosphoribosyltransferase: APRT.
  Adenosine <=> AMP. ATP + Adenosine <=> ADP + AMP (R00185, EC 2.7.1.20). Catalysed by adenosine kinase: ADK (125933301).
  Adenosine <=> Adenine. Adenosine + Orthophosphate <=> Adenine + alpha-D-Ribose 1-phosphate (R01561, EC 2.4.2.1). Catalysed by purine-nucleoside phosphorylase: PNP; purine-nucleoside/S-methyl-5'-thioadenosine phosphorylase / adenosine deaminase: LACC1.
  Xanthine => Xanthosine 5'-phosphate. Xanthosine 5'-phosphate + Diphosphate <=> Xanthine + 5-Phospho-alpha-D-ribose 1-diphosphate (R02142, EC 2.4.2.8). Catalysed by hypoxanthine phosphoribosyltransferase: 125921336, HPRT1.
  Xanthosine 5'-phosphate => Xanthosine. Xanthosine 5'-phosphate + H2O <=> Xanthosine + Orthophosphate (R02719, EC 3.1.3.5). Catalysed by 5'-nucleotidase: NT5C1A, NT5C, NT5M, NT5C2, NT5DC4, NT5C1B; 5'-nucleotidase: NT5E.
  Xanthosine <=> Xanthine. Xanthosine + Orthophosphate <=> Xanthine + alpha-D-Ribose 1-phosphate (R02297, EC 2.4.2.1). Catalysed by purine-nucleoside phosphorylase: PNP.
  ADP => AMP. ADP + H2O <=> AMP + Orthophosphate (R00122, EC 3.6.1.5). Catalysed by apyrase: ENTPD3 (125921406), ENTPD8 (125923918), ENTPD1 (125932830).
  P1,P4-Bis(5'-adenosyl)tetraphosphate => ATP. P1,P4-Bis(5'-adenosyl)tetraphosphate + H2O <=> ATP + AMP (R00184, EC 3.6.1.17). Catalysed by bis(5'-nucleosidyl)-tetraphosphatase: NUDT2 (125918926).
  ATP => ADP. ATP + H2O <=> ADP + Orthophosphate (R00086, EC 3.6.1.15, 3.6.1.5, 3.6.1.-). Catalysed by adenosinetriphosphatase: ENTPD2 (125923632); apyrase: ENTPD3, ENTPD8, ENTPD1; nucleoside-triphosphatase: NTPCR (125932609).
  ATP => AMP. ATP + H2O <=> AMP + Diphosphate (R00087, EC 3.6.1.9). Catalysed by ectonucleotide pyrophosphatase/phosphodiesterase family member 1/3: ENPP3 (125938915), ENPP1 (125938916).
  ATP => 3',5'-Cyclic AMP. ATP <=> 3',5'-Cyclic AMP + Diphosphate (R00089, EC 4.6.1.1). Catalysed by adenylate cyclase 1: ADCY1 (125930396); adenylate cyclase 2: ADCY2 (125934726); adenylate cyclase 3: ADCY3 (125937626); adenylate cyclase 4: ADCY4 (125909634); adenylate cyclase 5: ADCY5 (125921018); adenylate cyclase 6: ADCY6 (125919005); adenylate cyclase 7: ADCY7 (125915408); adenylate cyclase 8: ADCY8 (125924401); adenylate cyclase 9: ADCY9 (125926198); adenylate cyclase 10: ADCY10 (125925887), 125938268.
  3',5'-Cyclic AMP => AMP. 3',5'-Cyclic AMP + H2O <=> AMP (R00191, EC 3.1.4.17, 3.1.4.53). Catalysed by cAMP-specific phosphodiesterase 4: PDE4B (125913411), PDE4C (125929242), PDE4A (125930540), PDE4D (125934918); dual 3',5'-cyclic-AMP and -GMP phosphodiesterase 11: PDE11A (125911810); calcium/calmodulin-dependent 3',5'-cyclic nucleotide phosphodiesterase: PDE1A (125911509), PDE1B (125919154), PDE1C (125930035); cGMP-dependent 3',5'-cyclic phosphodiesterase: 125918200, 125918201; high affinity cAMP-specific 3',5'-cyclic phosphodiesterase 7: PDE7A (125924649), PDE7B (125938933); high affinity cAMP-specific and IBMX-insensitive 3',5'-cyclic phosphodiesterase 8: PDE8A (125910739), PDE8B (125935769); cAMP and cAMP-inhibited cGMP 3',5'-cyclic phosphodiesterase 10: PDE10A (125939043); cGMP-inhibited 3',5'-cyclic phosphodiesterase A: PDE3A (125920132).
  GMP => IMP. IMP + Ammonia + NADP+ <=> GMP + NADPH + H+ (R01134, EC 1.7.1.7). Catalysed by GMP reductase: GMPR2 (125909652), GMPR (125939429).
  Guanine => GMP. GMP + Diphosphate <=> Guanine + 5-Phospho-alpha-D-ribose 1-diphosphate (R01229, EC 2.4.2.8). Catalysed by hypoxanthine phosphoribosyltransferase: 125921336, HPRT1.
  GDP => GMP. GDP + H2O <=> GMP + Orthophosphate (R00328, EC 3.6.1.5, 3.6.1.6). Catalysed by apyrase: ENTPD3, ENTPD8, ENTPD1; ectonucleoside triphosphate diphosphohydrolase 5/6: ENTPD5 (125908693), ENTPD6 (125936182); ectonucleoside triphosphate diphosphohydrolase 4: ENTPD4 (125923345).
  dGTP => dGMP. dGTP + H2O <=> dGMP + Diphosphate (R01855, EC 3.6.1.-). Catalysed by XTP/dITP diphosphohydrolase: ITPA (125936146).
  dGMP <=> Deoxyguanosine. dGMP + H2O <=> Deoxyguanosine + Orthophosphate (R01968, EC 3.1.3.5, 3.1.3.89). Catalysed by 5'-nucleotidase: NT5C1A, NT5C, NT5M, NT5C2, NT5DC4, NT5C1B; 5'-deoxynucleotidase: HDDC2; 5'-nucleotidase: NT5E.
  Deoxyguanosine <=> dGMP. ATP + Deoxyguanosine <=> ADP + dGMP (R01967, EC 2.7.1.113). Catalysed by deoxycitidine/deoxyadenosine/deoxyguanosine kinase: DCK; deoxyguanosine kinase: DGUOK (125937116).
  dGMP <=> dGDP. ATP + dGMP <=> ADP + dGDP (R02090, EC 2.7.4.8). Catalysed by guanylate kinase: GUK1.
  N6-Succino-2-amino-2'-deoxyadenylate => dZMP. N6-Succino-2-amino-2'-deoxyadenylate <=> dZMP + Fumarate (R12851, EC 4.3.2.2). Catalysed by adenylosuccinate lyase: ADSL.
  dZMP => dZDP. dZMP + ATP <=> dZDP + ADP (R12852, EC 2.7.4.8). Catalysed by guanylate kinase: GUK1.
  dZDP => dZTP. dZDP + ATP <=> dZTP + ADP (R12853, EC 2.7.4.6). Catalysed by nucleoside-diphosphate kinase: NME7, NME2, 125926718, NME3, NME4, NME6.
  Deoxyguanosine <=> Guanine. Deoxyguanosine + Orthophosphate <=> Guanine + 2-Deoxy-D-ribose 1-phosphate (R01969, EC 2.4.2.1). Catalysed by purine-nucleoside phosphorylase: PNP.
  GTP => GDP. GTP + H2O <=> GDP + Orthophosphate (R00335, EC 3.6.1.5). Catalysed by apyrase: ENTPD3, ENTPD8, ENTPD1.
  GTP => GMP. GTP + H2O <=> GMP + Diphosphate (R00426, EC 3.6.1.9). Catalysed by ectonucleotide pyrophosphatase/phosphodiesterase family member 1/3: ENPP3, ENPP1.
  Guanosine 3'-diphosphate 5'-triphosphate <=> Guanosine 3',5'-bis(diphosphate). Guanosine 3'-diphosphate 5'-triphosphate + H2O <=> Guanosine 3',5'-bis(diphosphate) + Orthophosphate (R03409, EC 3.6.1.11). Catalysed by exopolyphosphatase: PRUNE1 (125912111).
  Guanosine 3',5'-bis(diphosphate) <=> GDP. Guanosine 3',5'-bis(diphosphate) + H2O <=> GDP + Diphosphate (R00336, EC 3.1.7.2). Catalysed by guanosine-3',5'-bis(diphosphate) 3'-pyrophosphohydrolase: HDDC3 (125910749).
  GTP => 3',5'-Cyclic GMP. GTP <=> 3',5'-Cyclic GMP + Diphosphate (R00434, EC 4.6.1.1, 4.6.1.2). Catalysed by adenylate cyclase 1: ADCY1; adenylate cyclase 2: ADCY2; adenylate cyclase 3: ADCY3; adenylate cyclase 4: ADCY4; adenylate cyclase 5: ADCY5; adenylate cyclase 6: ADCY6; adenylate cyclase 7: ADCY7; adenylate cyclase 8: ADCY8; adenylate cyclase 9: ADCY9; adenylate cyclase 10: ADCY10, 125938268; guanylate cyclase soluble subunit alpha: GUCY1A1 (125923766), GUCY1A2 (125929792); guanylate cyclase soluble subunit beta: GUCY1B1 (125923768); heat-stable enterotoxin receptor: GUCY2C (125918864); guanylate cyclase 2D/E: GUCY2D (125927016), 125929388; guanylate cyclase 2F: GUCY2F (125931895); atrial natriuretic peptide receptor 1: NPR1 (125925762); atrial natriuretic peptide receptor 2: NPR2 (125919466); guanylate cyclase 2G: 125933162.
  3',5'-Cyclic GMP => GMP. 3',5'-Cyclic GMP + H2O <=> GMP (R01234, EC 3.1.4.17, 3.1.4.35). Catalysed by rod cGMP-specific 3',5'-cyclic phosphodiesterase subunit alpha: PDE6A (125934566); dual 3',5'-cyclic-AMP and -GMP phosphodiesterase 11: PDE11A; calcium/calmodulin-dependent 3',5'-cyclic nucleotide phosphodiesterase: PDE1A, PDE1B, PDE1C; rod cGMP-specific 3',5'-cyclic phosphodiesterase subunit beta: PDE6B (125922530); cone cGMP-specific 3',5'-cyclic phosphodiesterase subunit alpha': PDE6C (125933394); retinal rod rhodopsin-sensitive cGMP 3',5'-cyclic phosphodiesterase subunit delta: PDE6D (125911077); retinal rod rhodopsin-sensitive cGMP 3',5'-cyclic phosphodiesterase subunit gamma: PDE6G (125926257); retinal cone rhodopsin-sensitive cGMP 3',5'-cyclic phosphodiesterase subunit gamma: PDE6H (125920397); high affinity cGMP-specific 3',5'-cyclic phosphodiesterase 9: PDE9A (125920693); cGMP-specific 3',5'-cyclic phosphodiesterase: PDE5A (125923069); cGMP-dependent 3',5'-cyclic phosphodiesterase: 125918200, 125918201; cAMP and cAMP-inhibited cGMP 3',5'-cyclic phosphodiesterase 10: PDE10A; cGMP-inhibited 3',5'-cyclic phosphodiesterase A: PDE3A.
  GTP => P1,P4-Bis(5'-guanosyl) tetraphosphate. P1,P4-Bis(5'-guanosyl) tetraphosphate + H2O <=> GTP + GMP (R01232, EC 3.6.1.17). Catalysed by bis(5'-nucleosidyl)-tetraphosphatase: NUDT2.
  P1,P3-Bis(5'-adenosyl) triphosphate => ADP. P1,P3-Bis(5'-adenosyl) triphosphate + H2O <=> ADP + AMP (R00187, EC 3.6.1.29). Catalysed by bis(5'-adenosyl)-triphosphatase: FHIT (125929536); ectonucleotide pyrophosphatase/phosphodiesterase family member 4: ENPP4 (125937886).
  ITP => IDP. ITP + H2O <=> IDP + Orthophosphate (R00719, EC 3.6.1.5). Catalysed by apyrase: ENTPD3, ENTPD8, ENTPD1.
  IDP <=> ITP. ATP + IDP <=> ADP + ITP (R00722, EC 2.7.4.6). Catalysed by nucleoside-diphosphate kinase: NME7, NME2, 125926718, NME3, NME4, NME6; adenylate/nucleoside-diphosphate kinase: AK9.
  ITP => IMP. ITP + H2O <=> IMP + Diphosphate (R00720, EC 3.6.1.66). Catalysed by XTP/dITP diphosphohydrolase: ITPA.
  IDP => IMP. IDP + H2O <=> IMP + Orthophosphate (R00961, EC 3.6.1.5, 3.6.1.6, 3.6.1.64). Catalysed by apyrase: ENTPD3, ENTPD8, ENTPD1; ectonucleoside triphosphate diphosphohydrolase 5/6: ENTPD5, ENTPD6; ectonucleoside triphosphate diphosphohydrolase 4: ENTPD4; U8 snoRNA-decapping enzyme: NUDT16 (125922005).
  ADP-ribose => D-Ribose 5-phosphate. ADP-ribose + H2O <=> AMP + D-Ribose 5-phosphate (R01054, EC 3.6.1.13, 3.6.1.53). Catalysed by manganese-dependent ADP-ribose/CDP-alcohol diphosphatase: ADPRM (125926979); ADP-ribose diphosphatase / 8-oxo-dGDP phosphatase / ADP-D-ribose pyrophosphorylase: NUDT5 (125919987); ADP-ribose diphosphatase: NUDT9 (125922907).
  alpha-D-Ribose 1-phosphate <=> D-Ribose 5-phosphate (R01057, EC 5.4.2.2, 5.4.2.7). Catalysed by phosphoglucomutase: PGM1 (125912535); phosphoglucomutase / phosphopentomutase: PGM2 (125922703).
  P1,P4-Bis(5'-xanthosyl) tetraphosphate => XTP. P1,P4-Bis(5'-xanthosyl) tetraphosphate + H2O <=> XTP + Xanthosine 5'-phosphate (R02805, EC 3.6.1.17). Catalysed by bis(5'-nucleosidyl)-tetraphosphatase: NUDT2.
  XTP => Xanthosine 5'-phosphate. XTP + H2O <=> Xanthosine 5'-phosphate + Diphosphate (R02720, EC 3.6.1.66). Catalysed by XTP/dITP diphosphohydrolase: ITPA.
  dIDP <=> dITP. ATP + dIDP <=> ADP + dITP (R03530, EC 2.7.4.6). Catalysed by nucleoside-diphosphate kinase: NME7, NME2, 125926718, NME3, NME4, NME6; adenylate/nucleoside-diphosphate kinase: AK9.
  dITP => 2'-Deoxyinosine 5'-phosphate. dITP + H2O <=> 2'-Deoxyinosine 5'-phosphate + Diphosphate (R03531, EC 3.6.1.66). Catalysed by XTP/dITP diphosphohydrolase: ITPA.
  dIDP => 2'-Deoxyinosine 5'-phosphate. dIDP + H2O <=> 2'-Deoxyinosine 5'-phosphate + Orthophosphate (R10235, EC 3.6.1.64). Catalysed by U8 snoRNA-decapping enzyme: NUDT16.
  Sulfate => Adenylyl sulfate. ATP + Sulfate <=> Diphosphate + Adenylyl sulfate (R00529, EC 2.7.7.4). Catalysed by 3'-phosphoadenosine 5'-phosphosulfate synthase: PAPSS2 (125933182).
  Adenylyl sulfate => 3'-Phosphoadenylyl sulfate. ATP + Adenylyl sulfate <=> ADP + 3'-Phosphoadenylyl sulfate (R00509, EC 2.7.1.25). Catalysed by 3'-phosphoadenosine 5'-phosphosulfate synthase: PAPSS2.

## Compounds on the reference map, across all species
ATP; ADP; CO2; Ammonia; AMP; GDP; Glycine; DNA; GTP; RNA; Glyoxylate; 3'-Phosphoadenylyl sulfate; Adenosine 3',5'-bisphosphate; Sulfate; L-Glutamine; ITP; Urea; IDP; D-Ribose 5-phosphate; 5-Phospho-alpha-D-ribose 1-diphosphate; IMP; dATP; GMP; Adenine; Carbamoyl phosphate; dADP; Oxalate; Adenosine; Adenylyl sulfate; Guanine; Hypoxanthine; dGTP; HCO3-; Inosine; ADP-ribose; Deoxyguanosine; dAMP; dGDP; dGMP; Urate; Xanthine; Guanosine; Allantoate; Deoxyadenosine; 3',5'-Cyclic AMP; (S)-Ureidoglycolate; alpha-D-Ribose 1-phosphate; Xanthosine 5'-phosphate; XTP; Oxalureate; 3',5'-Cyclic GMP; Guanosine 3',5'-bis(diphosphate); P1,P4-Bis(5'-adenosyl)tetraphosphate; P1,P4-Bis(5'-guanosyl) tetraphosphate; dIDP; dITP; 3'-AMP; Oxamate; Xanthosine; (S)-Ureidoglycine; (R)(-)-Allantoin; (S)-Allantoin; 2',3'-Cyclic AMP; N-Formiminoglycine; 5-Phosphoribosylamine; Aminoimidazole ribotide; Adenosine tetraphosphate; Inosine 5'-tetraphosphate; N6-(1,2-Dicarboxyethyl)-AMP; 5'-Phosphoribosylglycinamide; 5-Amino-4-imidazolecarboxyamide; 5'-Phosphoribosyl-N-formylglycinamide; P1,P4-Bis(5'-xanthosyl) tetraphosphate; Guanosine 3'-diphosphate 5'-triphosphate; 2-(Formamido)-N1-(5'-phosphoribosyl)acetamidine; 1-(5'-Phosphoribosyl)-5-amino-4-imidazolecarboxamide; 1-(5'-Phosphoribosyl)-5-formamido-4-imidazolecarboxamide; 1-(5-Phospho-D-ribosyl)-5-amino-4-imidazolecarboxylate; 1-(5'-Phosphoribosyl)-5-amino-4-(N-succinocarboxamide)-imidazole; 5-Aminoimidazole; Deoxyinosine; Urate-3-ribonucleoside; 5-Ureido-4-imidazole carboxylate; 5-Amino-4-imidazole carboxylate; Acetyl adenylate; Guanosine 3'-phosphate; 2',3'-Cyclic GMP; Imidazolone; 2'-Deoxyinosine 5'-phosphate; P1,P3-Bis(5'-adenosyl) triphosphate; 5'-Benzoylphosphoadenosine; 5'-Butyrylphosphoinosine; 5-Hydroxyisourate; 5-Hydroxy-2-oxo-4-ureido-2,5-dihydro-1H-imidazole-5-carboxylate; 5-Carboxyamino-1-(5-phospho-D-ribosyl)imidazole; N6-Succino-2-amino-2'-deoxyadenylate; dZMP; dZDP; dZTP; 8-Hydroxyadenine; 2,8-Dihydroxyadenine

## Modules complete in this genome
  De novo purine biosynthesis, PRPP + glutamine => IMP (M00048)
  Adenine ribonucleotide biosynthesis, IMP => ADP,ATP (M00049)
  Guanine ribonucleotide biosynthesis, IMP => GDP,GTP (M00050)
  Deoxyribonucleotide biosynthesis, ADP/GDP/CDP/UDP => dATP/dGTP/dCTP/dUTP (M00053)
  PRPP biosynthesis, ribose-5P => PRPP (M00005)
  Guanine ribonucleotide degradation, GMP => Urate (M00959)
  Adenine ribonucleotide degradation, AMP => Urate (M00958)

## Related pathways
  Pentose phosphate pathway; Arginine biosynthesis; Alanine, aspartate and glutamate metabolism; Glycine, serine and threonine metabolism; Histidine metabolism; Glyoxylate and dicarboxylate metabolism; Thiamine metabolism; Riboflavin metabolism; Folate biosynthesis
